Pathway: beta-Alanine metabolism - Halobacillus naozhouensis
KEGG pathway hnz00410
Organism: Halobacillus naozhouensis (Prokaryotes > Bacteria > Bacilli > Halobacillus)
Derived from the reference map by orthology, which does not show that the pathway is active here.
Class: Metabolism > Metabolism of other amino acids

Reactions
  Propanoyl-CoA <=> Propenoyl-CoA. Electron-transferring flavoprotein + Propanoyl-CoA <=> Reduced electron-transferring flavoprotein + Propenoyl-CoA (R04432, EC 1.3.8.1). Catalysed by butyryl-CoA dehydrogenase: P9989_18870.
  Propenoyl-CoA <=> 3-Hydroxypropionyl-CoA. 3-Hydroxypropionyl-CoA <=> Propenoyl-CoA + H2O (R03045, EC 4.2.1.17). Catalysed by enoyl-CoA hydratase: P9989_18005.
  3-Oxopropanoate => Acetyl-CoA. 3-Oxopropanoate + CoA + NAD+ <=> Acetyl-CoA + CO2 + NADH + H+ (R00705, EC 1.2.1.18, 1.2.1.27). Catalysed by malonate-semialdehyde dehydrogenase (acetylating) / methylmalonate-semialdehyde dehydrogenase: P9989_04315, P9989_16955.
  3-Oxopropanoate => Acetyl-CoA. 3-Oxopropanoate + CoA + NADP+ <=> Acetyl-CoA + CO2 + NADPH + H+ (R00706, EC 1.2.1.18). Catalysed by malonate-semialdehyde dehydrogenase (acetylating) / methylmalonate-semialdehyde dehydrogenase: P9989_04315, P9989_16955.
  beta-Alanine <=> 3-Oxopropanoate. beta-Alanine + 2-Oxoglutarate <=> 3-Oxopropanoate + L-Glutamate (R00908, EC 2.6.1.19). Catalysed by 4-aminobutyrate aminotransferase: P9989_04370.
  beta-Alanine => Pantothenate. ATP + (R)-Pantoate + beta-Alanine <=> AMP + Diphosphate + Pantothenate (R02473, EC 6.3.2.1). Catalysed by pantoate--beta-alanine ligase: panC (P9989_11725).
  L-Aspartate => beta-Alanine. L-Aspartate <=> beta-Alanine + CO2 (R00489, EC 4.1.1.11). Catalysed by aspartate 1-decarboxylase: P9989_11720.
  3-Aminopropanal => beta-Alanine. 3-Aminopropanal + NAD+ + H2O <=> beta-Alanine + NADH + H+ (R00904, EC 1.2.1.3). Catalysed by aldehyde dehydrogenase (NAD+): P9989_04310, P9989_17995, P9989_18985, P9989_20790.
  4-Aminobutyraldehyde => 4-Aminobutanoate. 4-Aminobutyraldehyde + NAD+ + H2O <=> 4-Aminobutanoate + NADH + H+ (R02549, EC 1.2.1.3). Catalysed by aldehyde dehydrogenase (NAD+): P9989_04310, P9989_17995, P9989_18985, P9989_20790.
